# Chromatin organisation > post-translational histone modification > histone deacetylation > HD1 histone deacetylase family > class-I histone deacetylase activities > SNL-HDA19 histone deacetylase complex > deacetylase component HDA19

Organism: Acer truncatum
Source: MapMan bin assignment (PLAZA 5.0)

Genes assigned to this bin (4):
- Atru.chr10.102
- Atru.chr10.121
- Atru.chr10.10
- Atru.chr9.2555

Identifier: 12.3.2.1.1.2.1
Parent bin: Chromatin organisation > post-translational histone modification > histone deacetylation > HD1 histone deacetylase family > class-I histone deacetylase activities > SNL-HDA19 histone deacetylase complex
